A KEGG organism pathway
Organism: Paracoccus saliphilus (Prokaryotes > Bacteria > Alphaproteobacteria > Paracoccus)
The steps and any description are KEGG's general ones. This genome's genes are matched to them by orthology.

[Reactions]
* trans-Cinnamate => cis-3-(3-Carboxyethenyl)-3,5-cyclohexadiene-1,2-diol. trans-Cinnamate + Oxygen + NADH + H+ <=> cis-3-(3-Carboxyethenyl)-3,5-cyclohexadiene-1,2-diol + NAD+ (R06783, EC 1.14.12.19). Catalysed by 3-phenylpropionate/trans-cinnamate dioxygenase ferredoxin reductase component: JHX88_02150, JHX88_07260.
* 2-(1,2-Epoxy-1,2-dihydrophenyl)acetyl-CoA <=> 2-Oxepin-2(3H)-ylideneacetyl-CoA (R09837, EC 5.3.3.18). Catalysed by 2-(1,2-epoxy-1,2-dihydrophenyl)acetyl-CoA isomerase: JHX88_09510, JHX88_14995.
* 3-Oxo-5,6-dehydrosuberyl-CoA => 5-Carboxy-2-pentenoyl-CoA. 3-Oxo-5,6-dehydrosuberyl-CoA + CoA <=> 5-Carboxy-2-pentenoyl-CoA + Acetyl-CoA (R09839, EC 2.3.1.223). Catalysed by 2-(1,2-epoxy-1,2-dihydrophenyl)acetyl-CoA isomerase: JHX88_09510, JHX88_14995.
* (3S)-3-Hydroxyadipyl-CoA => 3-Oxoadipyl-CoA. (3S)-3-Hydroxyadipyl-CoA + NAD+ <=> 3-Oxoadipyl-CoA + NADH + H+ (R06941, EC 1.1.1.157). Catalysed by 3-hydroxybutyryl-CoA dehydrogenase: JHX88_18690, JHX88_21145.
* Phenylpropanoate => cis-3-(Carboxy-ethyl)-3,5-cyclo-hexadiene-1,2-diol. Phenylpropanoate + Oxygen + NADH + H+ <=> cis-3-(Carboxy-ethyl)-3,5-cyclo-hexadiene-1,2-diol + NAD+ (R06782, EC 1.14.12.19). Catalysed by 3-phenylpropionate/trans-cinnamate dioxygenase ferredoxin reductase component: JHX88_02150, JHX88_07260.
* Phenylpyruvate <=> L-Phenylalanine. L-Phenylalanine + 2-Oxoglutarate <=> Phenylpyruvate + L-Glutamate (R00694, EC 2.6.1.1, 2.6.1.9). Catalysed by aspartate aminotransferase: JHX88_08035, JHX88_11545; aspartate aminotransferase: JHX88_01255; histidinol-phosphate aminotransferase: JHX88_02550, JHX88_04295.
* Phenylpyruvate => 2-Hydroxyphenylacetate. Phenylpyruvate + Oxygen <=> 2-Hydroxyphenylacetate + CO2 (R01372, EC 1.13.11.27). Catalysed by 4-hydroxyphenylpyruvate dioxygenase: hppD (JHX88_10090).
* D-Phenylalanine <=> Phenylpyruvate. D-Phenylalanine + 2-Oxoglutarate <=> Phenylpyruvate + D-Glutamate (R01582, EC 2.6.1.21). Catalysed by D-alanine transaminase: JHX88_00590, JHX88_01980.
* 2-Phenylacetamide => Phenylacetic acid. 2-Phenylacetamide + H2O <=> Phenylacetic acid + Ammonia (R02540, EC 3.5.1.4). Catalysed by amidase: JHX88_06315.
* L-Phenylalanine => 2-Phenylacetamide. L-Phenylalanine + Oxygen <=> 2-Phenylacetamide + CO2 (R00698, EC 1.11.1.21). Catalysed by catalase-peroxidase: katG (JHX88_21460).
* L-Phenylalanine => L-Tyrosine. Tetrahydrobiopterin + L-Phenylalanine + Oxygen <=> Dihydrobiopterin + L-Tyrosine + H2O (R01795, EC 1.14.16.1). Catalysed by phenylalanine-4-hydroxylase: phhA (JHX88_01505).

Name of this pathway: Phenylalanine metabolism - Paracoccus saliphilus
KEGG pathway psap00360
Class: Metabolism > Amino acid metabolism
